Protein homeostasis > ubiquitin-proteasome system > 26S proteasome > 19S regulatory particle > ATPase components > regulatory component RPT1
Setaria viridis, MapMan bin assignment (PLAZA 5.0)

Identifier: 19.2.5.2.1.1
Parent bin: Protein homeostasis > ubiquitin-proteasome system > 26S proteasome > 19S regulatory particle > ATPase components

Genes assigned to this bin (2):
- LOC117840652 (26S proteasome regulatory subunit 7A)
- LOC117852272 (26S proteasome regulatory subunit 7A)
